A KEGG organism pathway
Organism: Stenotrophomonas acidaminiphila (Prokaryotes > Bacteria > other Gammaproteobacteria > Stenotrophomonas)
The steps and any description are KEGG's general ones. This genome's genes are matched to them by orthology.

Reaction sequence 1 (genes listed for only part of it):
(1) D-Glyceraldehyde 3-phosphate + Pyruvate <=> 1-Deoxy-D-xylulose 5-phosphate. Pyruvate + D-Glyceraldehyde 3-phosphate <=> 1-Deoxy-D-xylulose 5-phosphate + CO2 (R05636, EC 2.2.1.7). Catalysed by 1-deoxy-D-xylulose-5-phosphate synthase: dxs (AOT14_15440).
(2) 1-Deoxy-D-xylulose 5-phosphate => 2-C-Methyl-D-erythritol 4-phosphate. 2-C-Methyl-D-erythritol 4-phosphate + NADP+ <=> 1-Deoxy-D-xylulose 5-phosphate + NADPH + H+ (R05688, EC 1.1.1.267). Catalysed by 1-deoxy-D-xylulose-5-phosphate reductoisomerase: dxr (AOT14_24870).
(3) 2-C-Methyl-D-erythritol 4-phosphate => 4-(Cytidine 5'-diphospho)-2-C-methyl-D-erythritol. 2-C-Methyl-D-erythritol 4-phosphate + CTP <=> 4-(Cytidine 5'-diphospho)-2-C-methyl-D-erythritol + Diphosphate (R05633, EC 2.7.7.60). Catalysed by 2-C-methyl-D-erythritol 4-phosphate cytidylyltransferase: ispD (AOT14_14610).
(4) 4-(Cytidine 5'-diphospho)-2-C-methyl-D-erythritol => 2-Phospho-4-(cytidine 5'-diphospho)-2-C-methyl-D-erythritol. 4-(Cytidine 5'-diphospho)-2-C-methyl-D-erythritol + ATP <=> 2-Phospho-4-(cytidine 5'-diphospho)-2-C-methyl-D-erythritol + ADP (R05634, EC 2.7.1.148). Catalysed by 4-diphosphocytidyl-2-C-methyl-D-erythritol kinase: ipk (AOT14_08280).
(5) 2-Phospho-4-(cytidine 5'-diphospho)-2-C-methyl-D-erythritol => 2-C-Methyl-D-erythritol 2,4-cyclodiphosphate. 2-Phospho-4-(cytidine 5'-diphospho)-2-C-methyl-D-erythritol <=> 2-C-Methyl-D-erythritol 2,4-cyclodiphosphate + CMP (R05637, EC 4.6.1.12). Catalysed by 2-C-methyl-D-erythritol 2,4-cyclodiphosphate synthase: ispF (AOT14_14620).
(6) 2-C-Methyl-D-erythritol 2,4-cyclodiphosphate => 1-Hydroxy-2-methyl-2-butenyl 4-diphosphate. 2-C-Methyl-D-erythritol 2,4-cyclodiphosphate + 2 Reduced ferredoxin <=> 1-Hydroxy-2-methyl-2-butenyl 4-diphosphate + H2O + 2 Oxidized ferredoxin (R08689, EC 1.17.7.1). Catalysed by (E)-4-hydroxy-3-methylbut-2-enyl-diphosphate synthase: ispG (AOT14_22060). Alternatively: 1-Hydroxy-2-methyl-2-butenyl 4-diphosphate + H2O + Oxidized flavodoxin <=> 2-C-Methyl-D-erythritol 2,4-cyclodiphosphate + Reduced flavodoxin (R10859, EC 1.17.7.3). Catalysed by (E)-4-hydroxy-3-methylbut-2-enyl-diphosphate synthase: ispG.
(7) 1-Hydroxy-2-methyl-2-butenyl 4-diphosphate => Isopentenyl diphosphate. 1-Hydroxy-2-methyl-2-butenyl 4-diphosphate + 2 Reduced ferredoxin + 2 H+ <=> Isopentenyl diphosphate + 2 Oxidized ferredoxin + H2O (R05884, EC 1.17.7.4). Catalysed by 4-hydroxy-3-methylbut-2-en-1-yl diphosphate reductase: ispH (AOT14_12180).
(8) Isopentenyl diphosphate <=> Dimethylallyl diphosphate. Reaction R01123. No gene is listed for this step.

Reaction sequence 2 (genes listed for only part of it):
(1) Dimethylallyl diphosphate + Isopentenyl diphosphate => Geranyl diphosphate. Dimethylallyl diphosphate + Isopentenyl diphosphate <=> Diphosphate + Geranyl diphosphate (R01658, EC 2.5.1.1). Catalysed by farnesyl diphosphate synthase: ispA (AOT14_24030).
(2) Geranyl diphosphate + Isopentenyl diphosphate => trans,trans-Farnesyl diphosphate. Geranyl diphosphate + Isopentenyl diphosphate <=> Diphosphate + trans,trans-Farnesyl diphosphate (R02003, EC 2.5.1.10). Catalysed by farnesyl diphosphate synthase: ispA.
(3) trans,trans-Farnesyl diphosphate + Isopentenyl diphosphate => Geranylgeranyl diphosphate. Reaction R02061. No gene is listed for this step.

Further reactions:
- Acetyl-CoA <=> Acetoacetyl-CoA. 2 Acetyl-CoA <=> CoA + Acetoacetyl-CoA (R00238, EC 2.3.1.9). Catalysed by acetyl-CoA C-acetyltransferase: fadI_1 (AOT14_04110), fadI_2 (AOT14_05220), AOT14_13150.
- 1-Hydroxy-2-methyl-2-butenyl 4-diphosphate => Dimethylallyl diphosphate. Dimethylallyl diphosphate + 2 Oxidized ferredoxin + H2O <=> 1-Hydroxy-2-methyl-2-butenyl 4-diphosphate + 2 Reduced ferredoxin + 2 H+ (R08210, EC 1.17.7.4). Catalysed by 4-hydroxy-3-methylbut-2-en-1-yl diphosphate reductase: ispH.
- trans,trans-Farnesyl diphosphate => di-trans,poly-cis-Undecaprenyl diphosphate. trans,trans-Farnesyl diphosphate + 8 Isopentenyl diphosphate <=> di-trans,poly-cis-Undecaprenyl diphosphate + 8 Diphosphate (R06447, EC 2.5.1.31). Catalysed by undecaprenyl diphosphate synthase: uppS (AOT14_24850).
- trans,trans-Farnesyl diphosphate => all-trans-Octaprenyl diphosphate. trans,trans-Farnesyl diphosphate + 5 Isopentenyl diphosphate <=> all-trans-Octaprenyl diphosphate + 5 Diphosphate (R09248, EC 2.5.1.90). Catalysed by octaprenyl-diphosphate synthase: ispB (AOT14_11480).

This pathway is Terpenoid backbone biosynthesis - Stenotrophomonas acidaminiphila.
KEGG pathway sacz00900
Class: Metabolism > Metabolism of terpenoids and polyketides

Terpenoids, also known as isoprenoids, are a large class of natural products consisting of isoprene (C5) units. There are two biosynthetic pathways, the mevalonate pathway and the non-mevalonate pathway or the MEP/DOXP pathway, for the terpenoid building blocks: isopentenyl diphosphate (IPP) and dimethylallyl diphosphate (DMAPP). The action of prenyltransferases then generates higher-order building blocks: geranyl diphosphate (GPP), farsenyl diphosphate (FPP), and geranylgeranyl diphosphate (GGPP), which are the precursors of monoterpenoids (C10), sesquiterpenoids (C15), and diterpenoids (C20), respectively. Condensation of these building blocks gives rise to the precursors of sterols (C30) and carotenoids (C40). The MEP/DOXP pathway is absent in higher animals and fungi, but in green plants the MEP/DOXP and mevalonate pathways co-exist in separate cellular compartments. The MEP/DOXP pathway, operating in the plastids, is responsible for the formation of essential oil monoterpenes and linalyl acetate, some sesquiterpenes, diterpenes, and carotenoids and phytol. The mevalonate pathway, operating in the cytosol, gives rise to triterpenes, sterols, and most sesquiterpenes.
